Organism: Terrimicrobium sacchariphilum. Proteins placed by automatic annotation (unreviewed entries).

Sub-pathway: adenosylcobalamin from cob(II)yrinate a,c-diamide
Step 2 of 7: corrinoid adenosyltransferase (EC 2.5.1.17). Genes: TSACC_22198 (A0A146G8E2)
  2 cob(II)yrinate a,c diamide + reduced [electron-transfer flavoprotein] + 2 ATP = 2 adenosylcob(III)yrinate a,c-diamide + 2 triphosphate + oxidized [electron-transfer flavoprotein] + 3 H(+) [RHEA:11528]
  2 cob(II)alamin + reduced [electron-transfer flavoprotein] + 2 ATP = 2 adenosylcob(III)alamin + 2 triphosphate + oxidized [electron-transfer flavoprotein] + 3 H(+) [RHEA:28671]

Pathway: adenosylcobalamin biosynthesis (cofactor biosynthesis) in Terrimicrobium sacchariphilum.
